Phosphatidylglycerol biosynthesis in Paenibacillus spiritus

Class: Phospholipid metabolism. Proteins placed by automatic annotation (unreviewed entries).

Sub-pathway: phosphatidylglycerol from CDP-diacylglycerol
Step 1 of 2: CDP-diacylglycerol--glycerol-3-phosphate 1-phosphatidyltransferase (EC 2.7.8.5). Genes: pgsA (F4V43_05765, A0A5J5GEG2)
  a CDP-1,2-diacyl-sn-glycerol + sn-glycerol 3-phosphate = a 1,2-diacyl-sn-glycero-3-phospho-(1'-sn-glycero-3'-phosphate) + CMP + H(+) [RHEA:12593]
